Urate degradation in Paracoccus haematequi

Class: Purine metabolism. Proteins placed by automatic annotation (unreviewed entries).

Other members. Genes: uao (PARHAE_02130, A0A447IN87)
